Disease: Tessadori-van Haaften Neurodevelopmental Syndrome 4
Species: Mus musculus
Database: Rat Genome Database disease ontology annotations
Description: Characterized by global developmental delay with poor overall growth, variably impaired intellectual development, learning difficulties, distal skeletal anomalies, and dysmorphic facies. Caused by heterozygous mutation in the H4C9 gene on chromosome 6p21.
Identifier: DOID:9006342
Synonyms: TEVANED4
Parent terms: is a Tessadori-van Haaften Neurodevelopmental Syndrome
Evidence codes: ISO sequence orthology

Genes annotated directly (1):
- H4c8 (H4 clustered histone 8): ISO from OMIM
